MapMan bin: Solute transport > primary active transport > ABC superfamily > ABC2 family > subfamily ABCA transporter
Species: Musa acuminata
Database: MapMan bin assignment (PLAZA 5.0)
Identifier: 24.1.3.2.1
Parent bin: Solute transport > primary active transport > ABC superfamily > ABC2 family

Genes assigned to this bin (6):
Ma00_g03200, Ma03_g21330, Ma03_g21340, Ma07_g25300, Ma07_g25310, Ma08_g05540
